Pathway: Methane metabolism - Aliarcobacter trophiarum
KEGG pathway atp00680
Organism: Aliarcobacter trophiarum (Prokaryotes > Bacteria > Campylobacterota > Aliarcobacter)
Projected from a reference pathway through KEGG orthologs, so not all of it need apply to this organism.
Class: Metabolism > Energy metabolism

Serine biosynthesis, glycerate-3P => serine (module M00020, partly present)
(1) 3-Phospho-D-glycerate => 3-Phosphonooxypyruvate. 3-Phospho-D-glycerate + NAD+ <=> 3-Phosphonooxypyruvate + NADH + H+ (R01513, EC 1.1.1.95). Catalysed by D-3-phosphoglycerate dehydrogenase / 2-oxoglutarate reductase: serA (ATR_1750).
(2) 3-Phosphonooxypyruvate => O-Phospho-L-serine. Reaction R04173. No gene is listed for this step.
(3) O-Phospho-L-serine => L-Serine. O-Phospho-L-serine + H2O <=> L-Serine + Orthophosphate (R00582, EC 3.1.3.3). Catalysed by phosphoserine phosphatase: serB (ATR_0177).

Formaldehyde assimilation, xylulose monophosphate pathway (module M00344, partly present)
(1) Formaldehyde => Glycerone. Reaction R01440. No gene is listed for this step.
(2) Glycerone => Glycerone phosphate. Reaction R01011. No gene is listed for this step.
(3) Glycerone phosphate <=> D-Fructose 1,6-bisphosphate. D-Fructose 1,6-bisphosphate <=> Glycerone phosphate + D-Glyceraldehyde 3-phosphate (R01068, EC 4.1.2.13). Catalysed by fructose-bisphosphate aldolase, class II: fbaA (ATR_1725).
(4) D-Fructose 1,6-bisphosphate => D-Fructose 6-phosphate. D-Fructose 1,6-bisphosphate + H2O <=> D-Fructose 6-phosphate + Orthophosphate (R00762, EC 3.1.3.11). Catalysed by fructose-1,6-bisphosphatase I: fbp (ATR_0880).

Further reactions
  Glycine => L-Serine. 5,10-Methylenetetrahydrofolate + Glycine + H2O <=> Tetrahydrofolate + L-Serine (R00945, EC 2.1.2.1). Catalysed by glycine hydroxymethyltransferase: glyA2 (ATR_0786), glyA1 (ATR_1366).
  2-Phospho-D-glycerate <=> Phosphoenolpyruvate. 2-Phospho-D-glycerate <=> Phosphoenolpyruvate + H2O (R00658, EC 4.2.1.11). Catalysed by enolase 1/2/3: eno (ATR_1520).
  Oxaloacetate => (S)-Malate. (S)-Malate + NAD+ <=> Oxaloacetate + NADH + H+ (R00342, EC 1.1.1.37). Catalysed by malate dehydrogenase: mdh (ATR_1033).
  Acetate <=> Acetyl phosphate. ATP + Acetate <=> ADP + Acetyl phosphate (R00315, EC 2.7.2.1). Catalysed by acetate kinase: ackA1 (ATR_1502), ackA2 (ATR_1504).
  Acetyl phosphate <=> Acetyl-CoA. Acetyl-CoA + Orthophosphate <=> CoA + Acetyl phosphate (R00230, EC 2.3.1.8). Catalysed by phosphate acetyltransferase: pta (ATR_1503).
  Acetate <=> Acetyl-CoA. ATP + Acetate + CoA <=> AMP + Diphosphate + Acetyl-CoA (R00235, EC 6.2.1.1). Catalysed by acetyl-CoA synthetase: ATR_1698.
  (2R)-3-Sulfolactate => 3-Sulfopyruvate. (2R)-3-Sulfolactate + NAD+ <=> 3-Sulfopyruvate + NADH + H+ (R07136, EC 1.1.1.37). Catalysed by malate dehydrogenase: mdh.
  L-Serine => 5,10-Methylenetetrahydromethanopterin. L-Serine + 5,6,7,8-Tetrahydromethanopterin <=> 5,10-Methylenetetrahydromethanopterin + Glycine + H2O (R09099, EC 2.1.2.1). Catalysed by glycine hydroxymethyltransferase: glyA2, glyA1.
  2-Phospho-D-glycerate <=> 3-Phospho-D-glycerate (R01518, EC 5.4.2.12). Catalysed by 2,3-bisphosphoglycerate-independent phosphoglycerate mutase: pgm (ATR_1574).
  Formate => CO2. Formate + NAD+ <=> H+ + CO2 + NADH (R00519, EC 1.17.1.9). Catalysed by formate dehydrogenase major subunit: fdhN (ATR_1114); formate dehydrogenase iron-sulfur subunit: fdhGIII (ATR_1113); formate dehydrogenase subunit gamma: fdhO (ATR_1112).
  Trimethylamine N-oxide => Trimethylamine. Trimethylamine + 2 Ferricytochrome c + H2O <=> Trimethylamine N-oxide + 2 Ferrocytochrome c + 2 H+ (R02560, EC 1.7.2.3). Catalysed by trimethylamine-N-oxide reductase (cytochrome c): ATR_1936.
